# Protein homeostasis > ubiquitin-proteasome system > N-degron pathways > Pro/N-degron pathway > GID ubiquitination complex

Organism: Lonicera japonica
Source: MapMan bin assignment (PLAZA 5.0)

Protein homeostasis > ubiquitin-proteasome system > N-degron pathways > Pro/N-degron pathway > GID ubiquitination complex > component RanBPM/GID1 (1):
Lj4C483G1

Protein homeostasis > ubiquitin-proteasome system > N-degron pathways > Pro/N-degron pathway > GID ubiquitination complex > ubiquitin ligase component GID2 (2):
Lj9P341T34, Lj2P428T9

Protein homeostasis > ubiquitin-proteasome system > N-degron pathways > Pro/N-degron pathway > GID ubiquitination complex > ubiquitin-conjugating component GID3 (5):
Lj7A510T38, Lju41A33T79, Lj5A122T96, Lj7A589T61, Lj9C585T3

Protein homeostasis > ubiquitin-proteasome system > N-degron pathways > Pro/N-degron pathway > GID ubiquitination complex > N-recognin component GID4/GID10 (1):
Lj3A964T54

Protein homeostasis > ubiquitin-proteasome system > N-degron pathways > Pro/N-degron pathway > GID ubiquitination complex > component GID5 (2):
Lj1A330G24, Lj1A330G26

Protein homeostasis > ubiquitin-proteasome system > N-degron pathways > Pro/N-degron pathway > GID ubiquitination complex > deubiquitinase component (GID6/UBP14) (1):
Lj8C162G4

Protein homeostasis > ubiquitin-proteasome system > N-degron pathways > Pro/N-degron pathway > GID ubiquitination complex > component GID7 (4):
Lj3A843T76, Lj1A652T35, Lj2A1141T59, Lj8A98T43

Protein homeostasis > ubiquitin-proteasome system > N-degron pathways > Pro/N-degron pathway > GID ubiquitination complex > component GID8 (1):
- Lj2A283G69

Protein homeostasis > ubiquitin-proteasome system > N-degron pathways > Pro/N-degron pathway > GID ubiquitination complex > component GID9 (1):
Lj8A93G63

Identifier: 19.2.1.3.1
Parent bin: Protein homeostasis > ubiquitin-proteasome system > N-degron pathways > Pro/N-degron pathway
Child terms with annotated genes: Protein homeostasis > ubiquitin-proteasome system > N-degron pathways > Pro/N-degron pathway > GID ubiquitination complex > component RanBPM/GID1 (1); Protein homeostasis > ubiquitin-proteasome system > N-degron pathways > Pro/N-degron pathway > GID ubiquitination complex > ubiquitin ligase component GID2 (2); Protein homeostasis > ubiquitin-proteasome system > N-degron pathways > Pro/N-degron pathway > GID ubiquitination complex > ubiquitin-conjugating component GID3 (5); Protein homeostasis > ubiquitin-proteasome system > N-degron pathways > Pro/N-degron pathway > GID ubiquitination complex > N-recognin component GID4/GID10 (1); Protein homeostasis > ubiquitin-proteasome system > N-degron pathways > Pro/N-degron pathway > GID ubiquitination complex > component GID5 (2); Protein homeostasis > ubiquitin-proteasome system > N-degron pathways > Pro/N-degron pathway > GID ubiquitination complex > deubiquitinase component (GID6/UBP14) (1); Protein homeostasis > ubiquitin-proteasome system > N-degron pathways > Pro/N-degron pathway > GID ubiquitination complex > component GID7 (4); Protein homeostasis > ubiquitin-proteasome system > N-degron pathways > Pro/N-degron pathway > GID ubiquitination complex > component GID8 (1); Protein homeostasis > ubiquitin-proteasome system > N-degron pathways > Pro/N-degron pathway > GID ubiquitination complex > component GID9 (1)
